PHAs Metabolism in Photobacterium aquae CGMCC 1 12159
Subsystem of EMBL GEMs Photobacterium aquae CGMCC 1 12159, a genome-scale metabolic model of Photobacterium aquae CGMCC 1 12159. It holds 14 reactions and 1 gene.
The model file names no subsystems; reactions are grouped by the subsystem or pathway that their identifiers have in BiGG, VMH, KEGG or MetaCyc, so a group may be only a fragment of its pathway.

1. DPHAPC100
   Coenzyme A + C10:0-Medium-chain length Polyhydroxyalkanoate. → (R)-Hydroxydecanoyl-CoA + Medium-chain length Polyhydroxyalkanoate growing.  (cytosol)

2. PHAPC100
   (R)-Hydroxydecanoyl-CoA + Medium-chain length Polyhydroxyalkanoate growing. → Coenzyme A + C10:0-Medium-chain length Polyhydroxyalkanoate.  (cytosol)
   Genes: WP_047879333.1

3. PHAPC120
   (R)-3-Hydroxydodecanoyl-CoA + Medium-chain length Polyhydroxyalkanoate growing. → Coenzyme A + C12:0-Medium-chain length Polyhydroxyalkanoate.  (cytosol)
   Genes: WP_047879333.1

4. DPHAPC120
   Coenzyme A + C12:0-Medium-chain length Polyhydroxyalkanoate. → (R)-3-Hydroxydodecanoyl-CoA + Medium-chain length Polyhydroxyalkanoate growing.  (cytosol)

5. PHAPC121
   (R)-Hydroxydodecanoyl-5-en-CoA + Medium-chain length Polyhydroxyalkanoate growing. → Coenzyme A + C12:1-Medium-chain length Polyhydroxyalkanoate.  (cytosol)
   Genes: WP_047879333.1

6. DPHAPC121
   Coenzyme A + C12:1-Medium-chain length Polyhydroxyalkanoate. → (R)-Hydroxydodecanoyl-5-en-CoA + Medium-chain length Polyhydroxyalkanoate growing.  (cytosol)

7. PHAPC140
   (R)-3-hydroxytetradecanoyl-coa + Medium-chain length Polyhydroxyalkanoate growing. → Coenzyme A + C14:0-Medium-chain length Polyhydroxyalkanoate.  (cytosol)
   Genes: WP_047879333.1

8. DPHAPC140
   Coenzyme A + C14:0-Medium-chain length Polyhydroxyalkanoate. → (R)-3-hydroxytetradecanoyl-coa + Medium-chain length Polyhydroxyalkanoate growing.  (cytosol)

9. PHAPC141
   (R)-3-hydroxy-cis-myristol-7-eoyl-CoA + Medium-chain length Polyhydroxyalkanoate growing. → Coenzyme A + C14:1-Medium-chain length Polyhydroxyalkanoate.  (cytosol)
   Genes: WP_047879333.1

10. DPHAPC141
   Coenzyme A + C14:1-Medium-chain length Polyhydroxyalkanoate. → (R)-3-hydroxy-cis-myristol-7-eoyl-CoA + Medium-chain length Polyhydroxyalkanoate growing.  (cytosol)

11. PHAPC60
   (R)-Hydroxyhexanoyl-CoA + Medium-chain length Polyhydroxyalkanoate growing. → Coenzyme A + C6:0-Medium-chain length Polyhydroxyalkanoate  (cytosol)
   Genes: WP_047879333.1

12. DPHAPC60
   Coenzyme A + C6:0-Medium-chain length Polyhydroxyalkanoate → (R)-Hydroxyhexanoyl-CoA + Medium-chain length Polyhydroxyalkanoate growing.  (cytosol)

13. PHAPC80
   (R)-Hydroxyoctanoyl-CoA + Medium-chain length Polyhydroxyalkanoate growing. → Coenzyme A + C8:0-Medium-chain length Polyhydroxyalkanoate.  (cytosol)
   Genes: WP_047879333.1

14. DPHAPC80
   Coenzyme A + C8:0-Medium-chain length Polyhydroxyalkanoate. → (R)-Hydroxyoctanoyl-CoA + Medium-chain length Polyhydroxyalkanoate growing.  (cytosol)